eumelanin biosynthesis

Organism: Solanum tuberosum
Source: PotatoCyc table of 20230103 (computationally predicted pathway/genome database)

Reaction steps:
1. L-dopachrome => 5,6-dihydroxyindole-2-carboxylate (EC 5.3.3.12; DOPACHROME-DELTA-ISOMERASE-RXN)
   enzyme: L-dopachrome tautomerase, encoded by Soltu.DM.07G004040, Soltu.DM.10G019250, Soltu.DM.10G022460
2. 5,6-dihydroxyindole-2-carboxylate + dioxygen + a reduced two electron carrier => indole-5,6-quinone-2-carboxylate + 2 H2O + an oxidized electron carrier (RXN-11406)
   no enzyme is linked to this step in the database
3. H+ + L-dopachrome => 5,6-dihydroxyindole + CO2 (RXN-11403; spontaneous)
4. 5,6-dihydroxyindole + dioxygen + a reduced two electron carrier => indole-5,6-quinone + 2 H2O + an oxidized electron carrier (RXN-11404)
   no enzyme is linked to this step in the database
5. indole-5,6-quinone + indole-5,6-quinone-2-carboxylate + 5,6-dihydroxyindole-2-carboxylate + 5,6-dihydroxyindole => melanochrome (RXN-11408)
   no enzyme is linked to this step in the database
   follows step 2
6. n melanochrome => eumelanin (RXN-11444)
   no enzyme is linked to this step in the database

Genes (3): Soltu.DM.07G004040, Soltu.DM.10G019250, Soltu.DM.10G022460

Identifier: PWY-6498
Synonyms: melanochrome biosynthesis; melanogenesis
Pathway class: Other Biosynthesis
Evidence in the reference record: computational

Summary (from the reference record of this pathway):
Summary from MetaCyc:

Eumelanin is a common type of melanin pigment, which is found in hair and skin. There are two types of eumelanin, black and brown, which differ by their pattern of polymer bonds. A small amount of black eumelanin in the absence of other pigments causes grey hair, while a small amount of brown eumelanin in the absence of other pigments causes yellow (blond) color hair.

Spectroscopic studies of the biosynthesis of eumelanin showed that it takes place in three chromophoric phases. The first phase corresponds to the formation of the red pigment L-dopachrome (λmax 475 nm) (see L-dopa and L-dopachrome biosynthesis). The second phase corresponds to a purple intermediate, which was designated melanochrome, with a broad absorption maximum at 540 nm, and the third phase is characterized by a general absorption due to eumelanin.

The oxidation of L-dopachrome to melanochrome occurs spontaneously in vitro but has been shown to be under enzymatic control in vivo. L-dopachrome is converted into two compounds - a spontaneous decarboxylation to 5,6-dihydroxyindole, and an enzymatic tautomerization to 5,6-dihydroxyindole-2-carboxylate [PMID 4031539]. Both of these products are then oxidized to quinones, which are polymerized to form melanochrome and eventually eumelanin.

In vertebrates, the pathway involves the activities of three related proteins, all members of the tyrosinase gene family: tyrosinase (HS01248), tyrosinase-related protein 1 (G-11989) and tyrosinase-related protein 2 (G-11991).

The enzymatic activities of tyrosinase and tyrosinase-related protein 2 (L-dopachrome tautomerase) are well established. Tyrosinase is the initial, rate-limiting enzyme of melanogenesis, catalyzing the first two steps from L-tyrosine via L-dopa to dopaquinone, which goes through a series of spontaneous reactions yielding L-dopachrome (see L-dopa and L-dopachrome biosynthesis). Subsequently, the G-11991-encoded L-dopachrome tautomerase converts L-dopachrome into 5,6-dihydroxyindole-2-carboxylate (DHICA).

The role of the third family member, G-11989, is less clear. Despite its structural similarity to Tyr and Dct, the enzymatic function of Tyrp1 is controversial and might be species-specific [PMID 11775055]. A MONOMER-15620 (DHICA oxidase) activity has been demonstrated for the murine G-11989 protein [PMID 8027058, 7813420, 7855068], but in humans HS01248 and not TYRP1 performs this function [PMID 9758418, 11171088]. As Tyr and Tyrp1 are part of the ‘melanogenic complex’ and are known to form heterodimers, it is possible that the main function of human Tyrp1 is to stabilize tyrosinase [PMID 7787879, 9822646, 18042623].

The two products of L-dopachrome oxidation, indole-5,6-quinone and indole-5,6-quinone-2-carboxylate, polymerize to form a mixture of different dimers and trimers, known under the name melanochrome. The polymerization can be induced by the presence of certain metal ions such as Ni2+ or Zn2+, but could also be catalyzed enzymatically by tyrosinase or by peroxidases. Different routes were shown to result in the formation of different compounds. For example, studies using 5,6-dihydroxyindole as substrate found that the predominant product was the 2-2'-linked dimer 2-(5,6-dihydroxy-1H-indol-2-yl)-1H-indole-5,6-diol when metal ions were added, but the 2-4'-linked dimer 2-(5,6-dihydroxy-1H-indol-4-yl)-1H-indole-5,6-diol when tyrosinase was added. When peroxidase was added to the reaction, the 2-4'-linked dimer was still formed, but a third product, the 2-7'-linked dimer 2-(5,6-dihydroxy-1H-indol-7-yl)-1H-indole-5,6-diol was also present. Similarly, when indole-5,6-quinone-2-carboxylate was used as substrate, the predominant product was the 4-4'-linked dimer 4-(2-carboxylato-5,6-dihydroxy-1H-indol-4-yl)-5,6-dihydroxy-1H-indole-2-carboxylate when metal ions were added, but the 4-7'-linked dimer 7-(2-carboxylato-5,6-dihydroxy-1H-indol-4-yl)-5,6-dihydroxy-1H-indole-2-carboxylate when tyrosinase was added.

Defects in TYR result in various forms of albinism. Mutations in TYRP1 in mice result in brown fur, but mutations in the human gene result in a form of oculocutaneous albinism (OCA3).
